AGORA2 Ralstonia sp 5 2 56FAA: Glycerophospholipid metabolism (part 2 of 2)
Organism: Ralstonia sp 5 2 56FAA
181 reactions and 25 genes.

92. anteisoheptadecanoyl-CDPdiacylglycerol-serine O-phosphatidyltransferase (PSSAAI17), EC 2.7.8.8
   CDP-1,2-dianteisoheptadecanoylglycerol (14-methyl-hexadecanoyl, anteiso-C17) + L-serine => CMP + H+ + Phosphatidylserine (14-methyl-hexadecanoyl, anteiso-C17)  (cytosol)
   Genes: HMPREF0989_RS17415

93. anteisoheptadecanoyl-phosphatidylserine decarboxylase (PSDAI17), EC 4.1.1.65
   H+ + Phosphatidylserine (14-methyl-hexadecanoyl, anteiso-C17) => CO2 + Phosphatidylethanolamine (14-methyl-hexadecanoyl, anteiso-C17)  (cytosol)
   Genes: HMPREF0989_RS11980 or HMPREF0989_RS17420

94. isotetradecanoyl-glycerol-3-phosphate O-acyltransferase (G3PATI14), EC 2.3.1.15
   Glycerol 3-phosphate + H+ + fa1coa,Iso-C14:0 CoA Isotetradecanoyl-CoA => 1-isotetradecanoyl-sn-glycerol 3-phosphate (12-methyl-tridecanoyl, iso-C14) + CoA  (cytosol)
   Genes: HMPREF0989_RS02885 and HMPREF0989_RS19595

95. isotetradecanoyl-1-acylglycerol-3-phosphate O-acyltransferase (ACOAAGPATI14), EC 2.3.1.51
   1-isotetradecanoyl-sn-glycerol 3-phosphate (12-methyl-tridecanoyl, iso-C14) + fa1coa,Iso-C14:0 CoA Isotetradecanoyl-CoA => CoA + H+ + 1,2-diisotetradecanoyl-sn-glycerol 3-phosphate (12-methyl-tridecanoyl, iso-C14)  (cytosol)
   Genes: HMPREF0989_RS04865 or HMPREF0989_RS06010

96. isotetradecanoyl-phosphatidate cytidylyltransferase (DASYNI14), EC 2.7.7.41
   CTP + H+ + 1,2-diisotetradecanoyl-sn-glycerol 3-phosphate (12-methyl-tridecanoyl, iso-C14) => CDP-1,2-diisotetradecanoylglycerol (12-methyl-tridecanoyl, iso-C14) + Diphosphate  (cytosol)
   Genes: HMPREF0989_RS01200

97. isotetradecanoyl-CDPdiacylglycerolsn-glycerol-3-phosphate 3-phosphatidyltransferase (PGSAI14), EC 2.7.8.5
   CDP-1,2-diisotetradecanoylglycerol (12-methyl-tridecanoyl, iso-C14) + Glycerol 3-phosphate => CMP + H+ + Phosphatidylglycerophosphate (12-methyltridecanoyl, iso-C14)  (cytosol)
   Genes: HMPREF0989_RS02770

98. isotetradecanoyl-Phosphatidylglycerophosphate phosphohydrolase (PGPPI14), EC 3.1.3.27
   H2O + Phosphatidylglycerophosphate (12-methyltridecanoyl, iso-C14) => Phosphatidylglycerol (12-methyltridecanoyl, iso-C14) + phosphate  (cytosol)
   Genes: HMPREF0989_RS20405

99. isotetradecanoyl-CDPdiacylglycerol-serine O-phosphatidyltransferase (PSSAI14), EC 2.7.8.8
   CDP-1,2-diisotetradecanoylglycerol (12-methyl-tridecanoyl, iso-C14) + L-serine => CMP + H+ + Phosphatidylserine (12-methyl-tridecanoyl, iso-C14)  (cytosol)
   Genes: HMPREF0989_RS17415

100. isotetradecanoyl-phosphatidylserine decarboxylase (PSDI14), EC 4.1.1.65
   H+ + Phosphatidylserine (12-methyl-tridecanoyl, iso-C14) => CO2 + Phosphatidylethanolamine (12-methyl-tridecanoyl, iso-C14)  (cytosol)
   Genes: HMPREF0989_RS17420 or HMPREF0989_RS11980

101. isopentadecanoyl-glycerol-3-phosphate O-acyltransferase (G3PATI15), EC 2.3.1.15
   Glycerol 3-phosphate + H+ + fa3coa,Iso-C15:0 CoA Isopentadecanoyl-CoA => 1-isopentadecanoyl-sn-glycerol 3-phosphate (13-methyl-tetradecanoyl, iso-C15) + CoA  (cytosol)
   Genes: HMPREF0989_RS02885 and HMPREF0989_RS19595

102. isopentadecanoyl-1-acylglycerol-3-phosphate O-acyltransferase (ACOAAGPATI15), EC 2.3.1.51
   1-isopentadecanoyl-sn-glycerol 3-phosphate (13-methyl-tetradecanoyl, iso-C15) + fa3coa,Iso-C15:0 CoA Isopentadecanoyl-CoA => CoA + H+ + 1,2-diisopentadecanoyl-sn-glycerol 3-phosphate (13-methyl-tetradecanoyl, iso-C15)  (cytosol)
   Genes: HMPREF0989_RS04865 or HMPREF0989_RS06010

103. isopentadecanoyl-phosphatidate cytidylyltransferase (DASYNI15), EC 2.7.7.41
   CTP + H+ + 1,2-diisopentadecanoyl-sn-glycerol 3-phosphate (13-methyl-tetradecanoyl, iso-C15) => CDP-1,2-diisopentadecanoylglycerol (13-methyl-tetradecanoyl, iso-C15) + Diphosphate  (cytosol)
   Genes: HMPREF0989_RS01200

104. isopentadecanoyl-CDPdiacylglycerolsn-glycerol-3-phosphate 3-phosphatidyltransferase (PGSAI15), EC 2.7.8.5
   CDP-1,2-diisopentadecanoylglycerol (13-methyl-tetradecanoyl, iso-C15) + Glycerol 3-phosphate => CMP + H+ + Phosphatidylglycerophosphate (13-methyltetradecanoyl, iso-C15)  (cytosol)
   Genes: HMPREF0989_RS02770

105. isopentadecanoyl-Phosphatidylglycerophosphate phosphohydrolase (PGPPI15), EC 3.1.3.27
   H2O + Phosphatidylglycerophosphate (13-methyltetradecanoyl, iso-C15) => Phosphatidylglycerol (13-methyltetradecanoyl, iso-C15) + phosphate  (cytosol)
   Genes: HMPREF0989_RS20405

106. isopentadecanoyl-CDPdiacylglycerol-serine O-phosphatidyltransferase (PSSAI15), EC 2.7.8.8
   CDP-1,2-diisopentadecanoylglycerol (13-methyl-tetradecanoyl, iso-C15) + L-serine => CMP + H+ + Phosphatidylserine (13-methyl-tetradecanoyl, iso-C15)  (cytosol)
   Genes: HMPREF0989_RS17415

107. isopentadecanoyl-phosphatidylserine decarboxylase (PSDI15), EC 4.1.1.65
   H+ + Phosphatidylserine (13-methyl-tetradecanoyl, iso-C15) => CO2 + Phosphatidylethanolamine (13-methyl-tetradecanoyl, iso-C15)  (cytosol)
   Genes: HMPREF0989_RS11980 or HMPREF0989_RS17420

108. isohexadecanoyl-glycerol-3-phosphate O-acyltransferase (G3PATI16), EC 2.3.1.15
   Glycerol 3-phosphate + H+ + fa6coa,Iso-C16:0 CoA Isohexadecanoyl-CoA => 1-isohexadecanoyl-sn-glycerol 3-phosphate (14-methyl-pentadecanoyl, iso-C16) + CoA  (cytosol)
   Genes: HMPREF0989_RS02885 and HMPREF0989_RS19595

109. isohexadecanoyl-1-acylglycerol-3-phosphate O-acyltransferase (ACOAAGPATI16), EC 2.3.1.51
   1-isohexadecanoyl-sn-glycerol 3-phosphate (14-methyl-pentadecanoyl, iso-C16) + fa6coa,Iso-C16:0 CoA Isohexadecanoyl-CoA => CoA + H+ + 1,2-diisohexadecanoyl-sn-glycerol 3-phosphate (14-methyl-pentadecanoyl, iso-C16)  (cytosol)
   Genes: HMPREF0989_RS04865 or HMPREF0989_RS06010

110. isohexadecanoyl-phosphatidate cytidylyltransferase (DASYNI16), EC 2.7.7.41
   CTP + H+ + 1,2-diisohexadecanoyl-sn-glycerol 3-phosphate (14-methyl-pentadecanoyl, iso-C16) => CDP-1,2-diisohexadecanoylglycerol (14-methyl-pentadecanoyl, iso-C16) + Diphosphate  (cytosol)
   Genes: HMPREF0989_RS01200

111. isohexadecanoyl-CDPdiacylglycerolsn-glycerol-3-phosphate 3-phosphatidyltransferase (PGSAI16), EC 2.7.8.5
   CDP-1,2-diisohexadecanoylglycerol (14-methyl-pentadecanoyl, iso-C16) + Glycerol 3-phosphate => CMP + H+ + Phosphatidylglycerophosphate (14-methylpentadecanoyl, iso-C16)  (cytosol)
   Genes: HMPREF0989_RS02770

112. isohexadecanoyl-Phosphatidylglycerophosphate phosphohydrolase (PGPPI16), EC 3.1.3.27
   H2O + Phosphatidylglycerophosphate (14-methylpentadecanoyl, iso-C16) => Phosphatidylglycerol (14-methylpentadecanoyl, iso-C16) + phosphate  (cytosol)
   Genes: HMPREF0989_RS20405

113. isohexadecanoyl-CDPdiacylglycerol-serine O-phosphatidyltransferase (PSSAI16), EC 2.7.8.8
   CDP-1,2-diisohexadecanoylglycerol (14-methyl-pentadecanoyl, iso-C16) + L-serine => CMP + H+ + Phosphatidylserine (14-methyl-pentadecanoyl, iso-C16)  (cytosol)
   Genes: HMPREF0989_RS17415

114. isohexadecanoyl-phosphatidylserine decarboxylase (PSDI16), EC 4.1.1.65
   H+ + Phosphatidylserine (14-methyl-pentadecanoyl, iso-C16) => CO2 + Phosphatidylethanolamine (14-methyl-pentadecanoyl, iso-C16)  (cytosol)
   Genes: HMPREF0989_RS11980 or HMPREF0989_RS17420

115. isoheptadecanoyl-glycerol-3-phosphate O-acyltransferase (G3PATI17), EC 2.3.1.15
   Glycerol 3-phosphate + fa11coa, Iso-C17:0 CoA Isoheptadecanoyl-CoA => 1-isoheptadecanoyl-sn-glycerol 3-phosphate (15-methyl-hexadecanoyl, iso-C17) + CoA  (cytosol)
   Genes: HMPREF0989_RS19595 and HMPREF0989_RS02885

116. isoheptadecanoyl-1-acylglycerol-3-phosphate O-acyltransferase (ACOAAGPATI17), EC 2.3.1.51
   1-isoheptadecanoyl-sn-glycerol 3-phosphate (15-methyl-hexadecanoyl, iso-C17) + fa11coa, Iso-C17:0 CoA Isoheptadecanoyl-CoA => CoA + 1,2-diisoheptadecanoyl-sn-glycerol 3-phosphate (15-methyl-hexadecanoyl, iso-C17)  (cytosol)
   Genes: HMPREF0989_RS06010 or HMPREF0989_RS04865

117. isoheptadecanoyl-phosphatidate cytidylyltransferase (DASYNI17), EC 2.7.7.41
   CTP + H+ + 1,2-diisoheptadecanoyl-sn-glycerol 3-phosphate (15-methyl-hexadecanoyl, iso-C17) => CDP-1,2-diisoheptadecanoylglycerol (15-methyl-hexadecanoyl, iso-C17) + Diphosphate  (cytosol)
   Genes: HMPREF0989_RS01200

118. isoheptadecanoyl-CDPdiacylglycerolsn-glycerol-3-phosphate 3-phosphatidyltransferase (PGSAI17), EC 2.7.8.5
   CDP-1,2-diisoheptadecanoylglycerol (15-methyl-hexadecanoyl, iso-C17) + Glycerol 3-phosphate => CMP + H+ + Phosphatidylglycerophosphate (15-methyl-hexadecanoyl, iso-C17)  (cytosol)
   Genes: HMPREF0989_RS02770

119. isoheptadecanoyl-Phosphatidylglycerophosphate phosphohydrolase (PGPPI17), EC 3.1.3.27
   H2O + Phosphatidylglycerophosphate (15-methyl-hexadecanoyl, iso-C17) => Phosphatidylglycerol (15-methyl-hexadecanoyl, iso-C17) + phosphate  (cytosol)
   Genes: HMPREF0989_RS20405

120. isoheptadecanoyl-CDPdiacylglycerol-serine O-phosphatidyltransferase (PSSAI17), EC 2.7.8.8
   CDP-1,2-diisoheptadecanoylglycerol (15-methyl-hexadecanoyl, iso-C17) + L-serine => CMP + H+ + Phosphatidylserine (15-methyl-hexadecanoyl, iso-C17)  (cytosol)
   Genes: HMPREF0989_RS17415

121. isoheptadecanoyl-phosphatidylserine decarboxylase (PSDI17), EC 4.1.1.65
   H+ + Phosphatidylserine (15-methyl-hexadecanoyl, iso-C17) => CO2 + Phosphatidylethanolamine (15-methyl-hexadecanoyl, iso-C17)  (cytosol)
   Genes: HMPREF0989_RS17420 or HMPREF0989_RS11980

122. Glycerol-3-Phosphate Dehydrogenase (NAD) (G3PD1), EC 1.1.1.94
   Glycerol 3-phosphate + NAD+ <=> Dihydroxyacetone phosphate + H+ + NADH  (cytosol)
   Genes: HMPREF0989_RS06930

123. Alkaline Phosphatase (ALKP), EC 3.1.3.1
   Dihydroxyacetone phosphate + H2O => glycerone + phosphate  (cytosol)
   Genes: HMPREF0989_RS08490 or HMPREF0989_RS08495

124. glycerol-3-phosphate dehydrogenase (NADP) (G3PD2), EC 1.1.1.94
   Glycerol 3-phosphate + NADP+ => Dihydroxyacetone phosphate + H+ + NADPH  (cytosol)
   Genes: HMPREF0989_RS06930

125. glycerol-3-phosphate dehydrogenase (ubiquinone-8) (G3PD5), EC 1.1.99.5
   Glycerol 3-phosphate + Ubiquinone-8 => Dihydroxyacetone phosphate + Ubiquinol-8  (cytosol)
   Genes: HMPREF0989_RS10145

126. glycerol-3-phosphate dehydrogenase (menaquinone-8) (G3PD6), EC 1.1.99.5
   Glycerol 3-phosphate + Menaquinone 8 => Dihydroxyacetone phosphate + Menaquinol 8  (cytosol)
   Genes: HMPREF0989_RS10145

127. glycerol-3-phosphate dehydrogenase (demethylmenaquinone-8) (G3PD7), EC 1.1.99.5
   2-Demethylmenaquinone 8 + Glycerol 3-phosphate => 2-Demethylmenaquinol 8 + Dihydroxyacetone phosphate  (cytosol)
   Genes: HMPREF0989_RS10145

128. glycerol 3 phosphate dehydrogenase FAD irreversible (G3PD8i)
   FAD + Glycerol 3-phosphate => Dihydroxyacetone phosphate + FADH2  (cytosol)
   Genes: HMPREF0989_RS10145

129. Phosphatidylserine syntase (n-C14:0) (PSSA140), EC 2.7.8.8
   CDP-1,2-ditetradecanoylglycerol + L-serine => CMP + H+ + phosphatidylserine (ditetradecanoyl, n-C14:0)  (cytosol)
   Genes: HMPREF0989_RS17415

130. Phosphatidylserine decarboxylase (n-C14:0) (PSD140), EC 4.1.1.65
   H+ + phosphatidylserine (ditetradecanoyl, n-C14:0) => CO2 + phosphatidylethanolamine (ditetradecanoyl, n-C14:0)  (cytosol)
   Genes: HMPREF0989_RS11980 or HMPREF0989_RS17420

131. diacylglycerol kinase (n-C12:0) (DAGK120), EC 2.7.1.107
   1,2-Diacyl-sn-glycerol (didodecanoyl, n-C12:0) + ATP => ADP + H+ + 1,2-didodecanoyl-sn-glycerol 3-phosphate  (cytosol)
   Genes: HMPREF0989_RS17475

132. diacylglycerol kinase (n-C14:0) (DAGK140), EC 2.7.1.107
   1,2-Diacyl-sn-glycerol (ditetradecanoyl, n-C14:0) + ATP => ADP + H+ + 1,2-ditetradecanoyl-sn-glycerol 3-phosphate  (cytosol)
   Genes: HMPREF0989_RS17475

133. diacylglycerol kinase (n-C14:1) (DAGK141), EC 2.7.1.107
   1,2-Diacyl-sn-glycerol (ditetradec-7-enoyl, n-C14:1) + ATP => ADP + H+ + 1,2-ditetradec-7-enoyl-sn-glycerol 3-phosphate  (cytosol)
   Genes: HMPREF0989_RS17475

134. diacylglycerol kinase (n-C16:0) (DAGK160), EC 2.7.1.107
   1,2-Diacyl-sn-glycerol (dihexadecanoyl, n-C16:0) + ATP => ADP + H+ + 1,2-dihexadecanoyl-sn-glycerol 3-phosphate  (cytosol)
   Genes: HMPREF0989_RS17475

135. diacylglycerol kinase (n-C16:1) (DAGK161), EC 2.7.1.107
   1,2-Diacyl-sn-glycerol (dihexadec-9-enoyl, n-C16:1) + ATP => ADP + H+ + 1,2-dihexadec-9-enoyl-sn-glycerol 3-phosphate  (cytosol)
   Genes: HMPREF0989_RS17475

136. diacylglycerol kinase (n-C18:0) (DAGK180), EC 2.7.1.107
   1,2-Diacyl-sn-glycerol (dioctadecanoyl, n-C18:0) + ATP => ADP + H+ + 1,2-dioctadecanoyl-sn-glycerol 3-phosphate  (cytosol)
   Genes: HMPREF0989_RS17475

137. diacylglycerol kinase (n-C18:1) (DAGK181), EC 2.7.1.107
   1,2-Diacyl-sn-glycerol (dioctadec-11-enoyl, n-C18:1) + ATP => ADP + H+ + 1,2-dioctadec-11-enoyl-sn-glycerol 3-phosphate  (cytosol)
   Genes: HMPREF0989_RS17475

138. Glycerophosphodiester Phosphodiesterase (Glycerophosphocholine) (GPDDA1), EC 3.1.4.2, 3.1.4.46
   sn-Glycero-3-phosphocholine + H2O => Choline + Glycerol 3-phosphate + H+  (cytosol)
   Genes: HMPREF0989_RS06110 or HMPREF0989_RS01965

139. anteisoheptadecanoyl-Diacylglycerol kinase (IAHDGK), EC 2.7.1.107
   1,2-Dianteisoheptadecanoyl-sn-glycerol + ATP => ADP + H+ + 1,2-dianteisoheptadecanoyl-sn-glycerol 3-phosphate (14-methyl-hexadecanoyl, anteiso-C17)  (cytosol)
   Genes: HMPREF0989_RS17475

140. anteisopentadecanoyl-Diacylglycerol kinase (IAPDGK), EC 2.7.1.107
   1,2-Dianteisopentadecanoyl-sn-glycerol + ATP => ADP + H+ + 1,2-dianteisopentadecanoyl-sn-glycerol 3-phosphate (12-methyl-tetradecanoyl, anteiso-C15)  (cytosol)
   Genes: HMPREF0989_RS17475

141. isoheptadecanoyl-Diacylglycerol kinase (IHDGK), EC 2.7.1.107
   1,2-Diisoheptadecanoyl-sn-glycerol + ATP => ADP + H+ + 1,2-diisoheptadecanoyl-sn-glycerol 3-phosphate (15-methyl-hexadecanoyl, iso-C17)  (cytosol)
   Genes: HMPREF0989_RS17475

142. isohexadecanoyl-Diacylglycerol kinase (IHXDGK), EC 2.7.1.107
   1,2-Diisohexadecanoyl-sn-glycerol + ATP => ADP + H+ + 1,2-diisohexadecanoyl-sn-glycerol 3-phosphate (14-methyl-pentadecanoyl, iso-C16)  (cytosol)
   Genes: HMPREF0989_RS17475

143. isopentadecanoyl-Diacylglycerol kinase (IPDGK), EC 2.7.1.107
   1,2-Diisopentadecanoyl-sn-glycerol + ATP => ADP + H+ + 1,2-diisopentadecanoyl-sn-glycerol 3-phosphate (13-methyl-tetradecanoyl, iso-C15)  (cytosol)
   Genes: HMPREF0989_RS17475

144. isotetradecanoyl-Diacylglycerol kinase (ITDGK), EC 2.7.1.107
   1,2-Diisotetradecanoyl-sn-glycerol + ATP => ADP + H+ + 1,2-diisotetradecanoyl-sn-glycerol 3-phosphate (12-methyl-tridecanoyl, iso-C14)  (cytosol)
   Genes: HMPREF0989_RS17475

145. Lysophospholipase L1 (2-acylglycerophosphoethanolamine, n-C12:0) (LPLIPAL1E120), EC 3.1.1.5
   1-Acyl-sn-glycero-3-phosphoethanolamine (n-C12:0) + H2O => laurate + sn-Glycero-3-phosphoethanolamine + H+  (cytosol)
   Genes: HMPREF0989_RS09040

146. Glycerophosphodiester phosphodiesterase (Glycerophosphoethanolamine) (GPDDA2), EC 3.1.4.46
   sn-Glycero-3-phosphoethanolamine + H2O => Ethanolamine + Glycerol 3-phosphate + H+  (cytosol)
   Genes: HMPREF0989_RS06110 or HMPREF0989_RS01965

147. Lysophospholipase L1 (2-acylglycerophosphoethanolamine, n-C14:0) (LPLIPAL1E140), EC 3.1.1.5
   1-Acyl-sn-glycero-3-phosphoethanolamine (n-C14:0) + H2O => sn-Glycero-3-phosphoethanolamine + H+ + tetradecanoate (n-C14:0)  (cytosol)
   Genes: HMPREF0989_RS09040

148. Lysophospholipase L1 (2-acylglycerophosphoethanolamine, n-C14:1) (LPLIPAL1E141), EC 3.1.1.5
   1-Acyl-sn-glycero-3-phosphoethanolamine (n-C14:1) + H2O => sn-Glycero-3-phosphoethanolamine + H+ + tetradecenoate (n-C14:1)  (cytosol)
   Genes: HMPREF0989_RS09040

149. Lysophospholipase L1 (2-acylglycerophosphoethanolamine, n-C16:0) (LPLIPAL1E160), EC 3.1.1.5
   1-Acyl-sn-glycero-3-phosphoethanolamine (n-C16:0) + H2O => sn-Glycero-3-phosphoethanolamine + H+ + Hexadecanoate (n-C16:0)  (cytosol)
   Genes: HMPREF0989_RS09040

150. Lysophospholipase L1 (2-acylglycerophosphoethanolamine, n-C16:1) (LPLIPAL1E161), EC 3.1.1.5
   1-Acyl-sn-glycero-3-phosphoethanolamine (n-C16:1) + H2O => sn-Glycero-3-phosphoethanolamine + H+ + Hexadecenoate (n-C16:1)  (cytosol)
   Genes: HMPREF0989_RS09040

151. Lysophospholipase L1 (2-acylglycerophosphoethanolamine, n-C18:0) (LPLIPAL1E180), EC 3.1.1.5
   1-Acyl-sn-glycero-3-phosphoethanolamine (n-C18:0) + H2O => sn-Glycero-3-phosphoethanolamine + H+ + octadecanoate (n-C18:0)  (cytosol)
   Genes: HMPREF0989_RS09040

152. Lysophospholipase L1 (2-acylglycerophosphoethanolamine, n-C18:1) (LPLIPAL1E181), EC 3.1.1.5
   1-Acyl-sn-glycero-3-phosphoethanolamine (n-C18:1) + H2O => sn-Glycero-3-phosphoethanolamine + H+ + octadecenoate (n-C18:1)  (cytosol)
   Genes: HMPREF0989_RS09040

153. Lysophospholipase L1 (2-acylglycerophosphoglycerol, n-C12:0) (LPLIPAL1G120), EC 3.1.1.5
   1-Acyl-sn-glycero-3-phosphoglycerol (n-C12:0) + H2O => laurate + Glycerophosphoglycerol + H+  (cytosol)
   Genes: HMPREF0989_RS09040

154. Glycerophosphodiester phosphodiesterase (Glycerophosphoglycerol) (GPDDA4), EC 3.1.4.46
   Glycerophosphoglycerol + H2O => Glycerol 3-phosphate + Glycerol + H+  (cytosol)
   Genes: HMPREF0989_RS01965 or HMPREF0989_RS06110

155. Lysophospholipase L1 (2-acylglycerophosphoglycerol, n-C14:0) (LPLIPAL1G140), EC 3.1.1.5
   1-Acyl-sn-glycero-3-phosphoglycerol (n-C14:0) + H2O => Glycerophosphoglycerol + H+ + tetradecanoate (n-C14:0)  (cytosol)
   Genes: HMPREF0989_RS09040

156. Lysophospholipase L1 (2-acylglycerophosphoglycerol, n-C14:1) (LPLIPAL1G141), EC 3.1.1.5
   1-Acyl-sn-glycero-3-phosphoglycerol (n-C14:1) + H2O => Glycerophosphoglycerol + H+ + tetradecenoate (n-C14:1)  (cytosol)
   Genes: HMPREF0989_RS09040

157. Lysophospholipase L1 (2-acylglycerophosphoglycerol, n-C16:0) (LPLIPAL1G160), EC 3.1.1.5
   1-Acyl-sn-glycero-3-phosphoglycerol (n-C16:0) + H2O => Glycerophosphoglycerol + H+ + Hexadecanoate (n-C16:0)  (cytosol)
   Genes: HMPREF0989_RS09040

158. Lysophospholipase L1 (2-acylglycerophosphoglycerol, n-C16:1) (LPLIPAL1G161), EC 3.1.1.5
   1-Acyl-sn-glycero-3-phosphoglycerol (n-C16:1) + H2O => Glycerophosphoglycerol + H+ + Hexadecenoate (n-C16:1)  (cytosol)
   Genes: HMPREF0989_RS09040

159. Lysophospholipase L1 (2-acylglycerophosphoglycerol, n-C18:0) (LPLIPAL1G180), EC 3.1.1.5
   1-Acyl-sn-glycero-3-phosphoglycerol (n-C18:0) + H2O => Glycerophosphoglycerol + H+ + octadecanoate (n-C18:0)  (cytosol)
   Genes: HMPREF0989_RS09040

160. Lysophospholipase L1 (2-acylglycerophosphoglycerol, n-C18:1) (LPLIPAL1G181), EC 3.1.1.5
   1-Acyl-sn-glycero-3-phosphoglycerol (n-C18:1) + H2O => Glycerophosphoglycerol + H+ + octadecenoate (n-C18:1)  (cytosol)
   Genes: HMPREF0989_RS09040

161. Lysophospholipase L2 (2-acylglycerophosphotidate, n-C12:0) (LPLIPAL2A120), EC 3.1.1.5
   2-dodecanoyl-sn-glycerol 3-phosphate + H2O => laurate + Glycerol 3-phosphate + 2 H+  (cytosol)
   Genes: HMPREF0989_RS09040

162. Lysophospholipase L2 (2-acylglycerophosphotidate, n-C14:0) (LPLIPAL2A140), EC 3.1.1.5
   2-tetradecanoyl-sn-glycerol 3-phosphate + H2O => Glycerol 3-phosphate + 2 H+ + tetradecanoate (n-C14:0)  (cytosol)
   Genes: HMPREF0989_RS09040

163. Lysophospholipase L2 (2-acylglycerophosphotidate, n-C14:1) (LPLIPAL2A141), EC 3.1.1.5
   2-tetradec-7-enoyl-sn-glycerol 3-phosphate + H2O => Glycerol 3-phosphate + 2 H+ + tetradecenoate (n-C14:1)  (cytosol)
   Genes: HMPREF0989_RS09040

164. Lysophospholipase L2 (2-acylglycerophosphotidate, n-C16:0) (LPLIPAL2A160), EC 3.1.1.5
   2-hexadecanoyl-sn-glycerol 3-phosphate + H2O => Glycerol 3-phosphate + 2 H+ + Hexadecanoate (n-C16:0)  (cytosol)
   Genes: HMPREF0989_RS09040

165. Lysophospholipase L2 (2-acylglycerophosphotidate, n-C16:1) (LPLIPAL2A161), EC 3.1.1.5
   2-hexadec-9-enoyl-sn-glycerol 3-phosphate + H2O => Glycerol 3-phosphate + 2 H+ + Hexadecenoate (n-C16:1)  (cytosol)
   Genes: HMPREF0989_RS09040

166. Lysophospholipase L2 (2-acylglycerophosphotidate, n-C18:0) (LPLIPAL2A180), EC 3.1.1.5
   2-octadecanoyl-sn-glycerol 3-phosphate + H2O => Glycerol 3-phosphate + 2 H+ + octadecanoate (n-C18:0)  (cytosol)
   Genes: HMPREF0989_RS09040

167. Lysophospholipase L2 (2-acylglycerophosphotidate, n-C18:1) (LPLIPAL2A181), EC 3.1.1.5
   2-octadec-11-enoyl-sn-glycerol 3-phosphate + H2O => Glycerol 3-phosphate + 2 H+ + octadecenoate (n-C18:1)  (cytosol)
   Genes: HMPREF0989_RS09040

168. Lysophospholipase L2 (2-acylglycerophosphoethanolamine, n-C12:0) (LPLIPAL2E120), EC 3.1.1.5
   2-Acyl-sn-glycero-3-phosphoethanolamine (n-C12:0) + H2O => laurate + sn-Glycero-3-phosphoethanolamine + H+  (cytosol)
   Genes: HMPREF0989_RS09040

169. Lysophospholipase L2 (2-acylglycerophosphoethanolamine, n-C14:0) (LPLIPAL2E140), EC 3.1.1.5
   2-Acyl-sn-glycero-3-phosphoethanolamine (n-C14:0) + H2O => sn-Glycero-3-phosphoethanolamine + H+ + tetradecanoate (n-C14:0)  (cytosol)
   Genes: HMPREF0989_RS09040

170. Lysophospholipase L2 (2-acylglycerophosphoethanolamine, n-C14:1) (LPLIPAL2E141), EC 3.1.1.5
   2-Acyl-sn-glycero-3-phosphoethanolamine (n-C14:1) + H2O => sn-Glycero-3-phosphoethanolamine + H+ + tetradecenoate (n-C14:1)  (cytosol)
   Genes: HMPREF0989_RS09040

171. Lysophospholipase L2 (2-acylglycerophosphoethanolamine, n-C16:0) (LPLIPAL2E160), EC 3.1.1.5
   2-Acyl-sn-glycero-3-phosphoethanolamine (n-C16:0) + H2O => sn-Glycero-3-phosphoethanolamine + H+ + Hexadecanoate (n-C16:0)  (cytosol)
   Genes: HMPREF0989_RS09040

172. Lysophospholipase L2 (2-acylglycerophosphoethanolamine, n-C16:1) (LPLIPAL2E161), EC 3.1.1.5
   2-Acyl-sn-glycero-3-phosphoethanolamine (n-C16:1) + H2O => sn-Glycero-3-phosphoethanolamine + H+ + Hexadecenoate (n-C16:1)  (cytosol)
   Genes: HMPREF0989_RS09040

173. Lysophospholipase L2 (2-acylglycerophosphoethanolamine, n-C18:0) (LPLIPAL2E180), EC 3.1.1.5
   2-Acyl-sn-glycero-3-phosphoethanolamine (n-C18:0) + H2O => sn-Glycero-3-phosphoethanolamine + H+ + octadecanoate (n-C18:0)  (cytosol)
   Genes: HMPREF0989_RS09040

174. Lysophospholipase L2 (2-acylglycerophosphoethanolamine, n-C18:1) (LPLIPAL2E181), EC 3.1.1.5
   2-Acyl-sn-glycero-3-phosphoethanolamine (n-C18:1) + H2O => sn-Glycero-3-phosphoethanolamine + H+ + octadecenoate (n-C18:1)  (cytosol)
   Genes: HMPREF0989_RS09040

175. Lysophospholipase L2 (2-acylglycerophosphoglycerol, n-C12:0) (LPLIPAL2G120), EC 3.1.1.5
   2-Acyl-sn-glycero-3-phosphoglycerol (n-C12:0) + H2O => laurate + Glycerophosphoglycerol + H+  (cytosol)
   Genes: HMPREF0989_RS09040

176. Lysophospholipase L2 (2-acylglycerophosphoglycerol, n-C14:0) (LPLIPAL2G140), EC 3.1.1.5
   2-Acyl-sn-glycero-3-phosphoglycerol (n-C14:0) + H2O => Glycerophosphoglycerol + H+ + tetradecanoate (n-C14:0)  (cytosol)
   Genes: HMPREF0989_RS09040

177. Lysophospholipase L2 (2-acylglycerophosphoglycerol, n-C14:1) (LPLIPAL2G141), EC 3.1.1.5
   2-Acyl-sn-glycero-3-phosphoglycerol (n-C14:1) + H2O => Glycerophosphoglycerol + H+ + tetradecenoate (n-C14:1)  (cytosol)
   Genes: HMPREF0989_RS09040

178. Lysophospholipase L2 (2-acylglycerophosphoglycerol, n-C16:0) (LPLIPAL2G160), EC 3.1.1.5
   2-Acyl-sn-glycero-3-phosphoglycerol (n-C16:0) + H2O => Glycerophosphoglycerol + H+ + Hexadecanoate (n-C16:0)  (cytosol)
   Genes: HMPREF0989_RS09040

179. Lysophospholipase L2 (2-acylglycerophosphoglycerol, n-C16:1) (LPLIPAL2G161), EC 3.1.1.5
   2-Acyl-sn-glycero-3-phosphoglycerol (n-C16:1) + H2O => Glycerophosphoglycerol + H+ + Hexadecenoate (n-C16:1)  (cytosol)
   Genes: HMPREF0989_RS09040

180. Lysophospholipase L2 (2-acylglycerophosphoglycerol, n-C18:0) (LPLIPAL2G180), EC 3.1.1.5
   2-Acyl-sn-glycero-3-phosphoglycerol (n-C18:0) + H2O => Glycerophosphoglycerol + H+ + octadecanoate (n-C18:0)  (cytosol)
   Genes: HMPREF0989_RS09040

181. Lysophospholipase L2 (2-acylglycerophosphoglycerol, n-C18:1) (LPLIPAL2G181), EC 3.1.1.5
   2-Acyl-sn-glycero-3-phosphoglycerol (n-C18:1) + H2O => Glycerophosphoglycerol + H+ + octadecenoate (n-C18:1)  (cytosol)
   Genes: HMPREF0989_RS09040